DTTP biosynthesis in Mycobacterium parascrofulaceum ATCC BAA-614

Class: Pyrimidine metabolism. Proteins placed by automatic annotation (unreviewed entries).

Member: thymidylate synthase (EC 2.1.1.45). Genes: thyA (HMPREF0591_6327, D5PJI3)
  dUMP + (6R)-5,10-methylene-5,6,7,8-tetrahydrofolate = 7,8-dihydrofolate + dTMP [RHEA:12104]
Member: thymidylate synthase (FAD) (EC 2.1.1.148). Genes: thyX (HMPREF0591_6334, D5PJJ0)
  dUMP + (6R)-5,10-methylene-5,6,7,8-tetrahydrofolate + NADPH + H(+) = dTMP + (6S)-5,6,7,8-tetrahydrofolate + NADP(+) [RHEA:29043]
